AMP biosynthesis via de novo pathway in Strongyloides papillosus

Class: Purine metabolism. Proteins placed by automatic annotation (unreviewed entries).

Sub-pathway: AMP from IMP
Step 1 of 2: adenylosuccinate synthase (EC 6.3.4.4). Genes: A0A0N5BND1
  IMP + L-aspartate + GTP = N(6)-(1,2-dicarboxyethyl)-AMP + GDP + phosphate + 2 H(+) [RHEA:15753]

Not placed at a step:
Other members. Genes: A0A0N5BNA0
